Pathway: Spliceosome - Rhododendron vialii
KEGG pathway rvl03040
Organism: Rhododendron vialii (Eukaryotes > Plants > Eudicots > Heath family)
Genes are placed on KEGG's reference pathway by orthology. The organism may not use every step.
Class: Genetic Information Processing > Transcription

Genes:
* 131305723: U1 spliceosomal RNA [K14276]
* 131312164: U1 spliceosomal RNA [K14276]
* 131312215: U1 spliceosomal RNA [K14276]
* 131312227: U1 spliceosomal RNA [K14276]
* 131312239: U1 spliceosomal RNA [K14276]
* 131312251: U1 spliceosomal RNA [K14276]
* 131315449: U1 spliceosomal RNA [K14276]
* 131318311: U1 spliceosomal RNA [K14276]
* 131328070: U1 spliceosomal RNA [K14276]
* 131328081: U1 spliceosomal RNA [K14276]
* 131328093: U1 spliceosomal RNA [K14276]
* 131328104: U1 spliceosomal RNA [K14276]
* 131328116: U1 spliceosomal RNA [K14276]
* 131328127: U1 spliceosomal RNA [K14276]
* 131328140: U1 spliceosomal RNA [K14276]
* 131328152: U1 spliceosomal RNA [K14276]
* 131328164: U1 spliceosomal RNA [K14276]
* 131328175: U1 spliceosomal RNA [K14276]
* 131328187: U1 spliceosomal RNA [K14276]
* 131328193: U1 spliceosomal RNA [K14276]
* 131328195: U1 spliceosomal RNA [K14276]
* 131328196: U1 spliceosomal RNA [K14276]
* 131328197: U1 spliceosomal RNA [K14276]
* 131328198: U1 spliceosomal RNA [K14276]
* 131328199: U1 spliceosomal RNA [K14276]
* 131328200: U1 spliceosomal RNA [K14276]
* 131328201: U1 spliceosomal RNA [K14276]
* 131328203: U1 spliceosomal RNA [K14276]
* 131328205: U1 spliceosomal RNA [K14276]
* 131328221: U1 spliceosomal RNA [K14276]
* 131299335: U2 spliceosomal RNA [K14277]
* 131299346: U2 spliceosomal RNA [K14277]
* 131302146: U2 spliceosomal RNA [K14277]
* 131302158: U2 spliceosomal RNA [K14277]
* 131302170: U2 spliceosomal RNA [K14277]
* 131302182: U2 spliceosomal RNA [K14277]
* 131302186: U2 spliceosomal RNA [K14277]
* 131302187: U2 spliceosomal RNA [K14277]
* 131302189: U2 spliceosomal RNA [K14277]
* 131302190: U2 spliceosomal RNA [K14277]
* 131305724: U2 spliceosomal RNA [K14277]
* 131305725: U2 spliceosomal RNA [K14277]
* 131305726: U2 spliceosomal RNA [K14277]
* 131305727: U2 spliceosomal RNA [K14277]
* 131305730: U2 spliceosomal RNA [K14277]
* 131305731: U2 spliceosomal RNA [K14277]
* 131305732: U2 spliceosomal RNA [K14277]
* 131305733: U2 spliceosomal RNA [K14277]
* 131305735: U2 spliceosomal RNA [K14277]
* 131308981: U2 spliceosomal RNA [K14277]
* 131308982: U2 spliceosomal RNA [K14277]
* 131308983: U2 spliceosomal RNA [K14277]
* 131308984: U2 spliceosomal RNA [K14277]
* 131308986: U2 spliceosomal RNA [K14277]
* 131308988: U2 spliceosomal RNA [K14277]
* 131308989: U2 spliceosomal RNA [K14277]
* 131308990: U2 spliceosomal RNA [K14277]
* 131309207: U2 spliceosomal RNA [K14277]
* 131309327: U2 spliceosomal RNA [K14277]
* 131312175: U2 spliceosomal RNA [K14277]
* 131312186: U2 spliceosomal RNA [K14277]
* 131312197: U2 spliceosomal RNA [K14277]
* 131312208: U2 spliceosomal RNA [K14277]
* 131312210: U2 spliceosomal RNA [K14277]
* 131312211: U2 spliceosomal RNA [K14277]
* 131312212: U2 spliceosomal RNA [K14277]
* 131315394: U2 spliceosomal RNA [K14277]
* 131315406: U2 spliceosomal RNA [K14277]
* 131315417: U2 spliceosomal RNA [K14277]
* 131315423: U2 spliceosomal RNA [K14277]
* 131315424: U2 spliceosomal RNA [K14277]
* 131315460: U2 spliceosomal RNA [K14277]
* 131318323: U2 spliceosomal RNA [K14277]
* 131318334: U2 spliceosomal RNA [K14277]
* 131321431: U2 spliceosomal RNA [K14277]
* 131321442: U2 spliceosomal RNA [K14277]
* 131321454: U2 spliceosomal RNA [K14277]
* 131321466: U2 spliceosomal RNA [K14277]
* 131321477: U2 spliceosomal RNA [K14277]
* 131321489: U2 spliceosomal RNA [K14277]
* 131321500: U2 spliceosomal RNA [K14277]
* 131321512: U2 spliceosomal RNA [K14277]
* 131321518: U2 spliceosomal RNA [K14277]
* 131321519: U2 spliceosomal RNA [K14277]
* 131321520: U2 spliceosomal RNA [K14277]
* 131321521: U2 spliceosomal RNA [K14277]
* 131321522: U2 spliceosomal RNA [K14277]
* 131321523: U2 spliceosomal RNA [K14277]
* 131321524: U2 spliceosomal RNA [K14277]
* 131321525: U2 spliceosomal RNA [K14277]
* 131321526: U2 spliceosomal RNA [K14277]
* 131321527: U2 spliceosomal RNA [K14277]
* 131321528: U2 spliceosomal RNA [K14277]
* 131321529: U2 spliceosomal RNA [K14277]
* 131321531: U2 spliceosomal RNA [K14277]
* 131321532: U2 spliceosomal RNA [K14277]
* 131321533: U2 spliceosomal RNA [K14277]
* 131321534: U2 spliceosomal RNA [K14277]
* 131321535: U2 spliceosomal RNA [K14277]
* 131324897: U2 spliceosomal RNA [K14277]
* 131324909: U2 spliceosomal RNA [K14277]
* 131324921: U2 spliceosomal RNA [K14277]
* 131324944: U2 spliceosomal RNA [K14277]
* 131324991: U2 spliceosomal RNA [K14277]
* 131325025: U2 spliceosomal RNA [K14277]
* 131328206: U2 spliceosomal RNA [K14277]
* 131328207: U2 spliceosomal RNA [K14277]
* 131328208: U2 spliceosomal RNA [K14277]
* 131328209: U2 spliceosomal RNA [K14277]
* 131328211: U2 spliceosomal RNA [K14277]
* 131328212: U2 spliceosomal RNA [K14277]
* 131328214: U2 spliceosomal RNA [K14277]
* 131328216: U2 spliceosomal RNA [K14277]
* 131328217: U2 spliceosomal RNA [K14277]
* 131331592: U2 spliceosomal RNA [K14277]
* 131331628: U2 spliceosomal RNA [K14277]
* 131331691: U2 spliceosomal RNA [K14277]
* 131331702: U2 spliceosomal RNA [K14277]
* 131331713: U2 spliceosomal RNA [K14277]
* 131334914: U2 spliceosomal RNA [K14277]
* 131334926: U2 spliceosomal RNA [K14277]
* 131334937: U2 spliceosomal RNA [K14277]
* 131335014: U2 spliceosomal RNA [K14277]
* 131305738: U4 spliceosomal RNA [K14278]
* 131305739: U4 spliceosomal RNA [K14278]
* 131305741: U4 spliceosomal RNA [K14278]
* 131308992: U4 spliceosomal RNA [K14278]
* 131328220: U4 spliceosomal RNA [K14278]
* 131328222: U4 spliceosomal RNA [K14278]
* 131328223: U4 spliceosomal RNA [K14278]
* 131328224: U4 spliceosomal RNA [K14278]
* 131328225: U4 spliceosomal RNA [K14278]
* 131331679: U4 spliceosomal RNA [K14278]
* 131299369: U5 spliceosomal RNA [K14279]
* 131302201: U5 spliceosomal RNA [K14279]
* 131308993: U5 spliceosomal RNA [K14279]
* 131312216: U5 spliceosomal RNA [K14279]
* 131312217: U5 spliceosomal RNA [K14279]
* 131312218: U5 spliceosomal RNA [K14279]
* 131328064: U5 spliceosomal RNA [K14279]
* 131328065: U5 spliceosomal RNA [K14279]
* 131328067: U5 spliceosomal RNA [K14279]
* 131328068: U5 spliceosomal RNA [K14279]
* 131328069: U5 spliceosomal RNA [K14279]
* 131328071: U5 spliceosomal RNA [K14279]
* 131328072: U5 spliceosomal RNA [K14279]
* 131328074: U5 spliceosomal RNA [K14279]
* 131328075: U5 spliceosomal RNA [K14279]
* 131328076: U5 spliceosomal RNA [K14279]
* 131328077: U5 spliceosomal RNA [K14279]
* 131328078: U5 spliceosomal RNA [K14279]
* 131328079: U5 spliceosomal RNA [K14279]
* 131328226: U5 spliceosomal RNA [K14279]
* 131299297: U6 spliceosomal RNA [K14280]
* 131299308: U6 spliceosomal RNA [K14280]
* 131299320: U6 spliceosomal RNA [K14280]
* 131302202: U6 spliceosomal RNA [K14280]
* 131302203: U6 spliceosomal RNA [K14280]
* 131302204: U6 spliceosomal RNA [K14280]
* 131302205: U6 spliceosomal RNA [K14280]
* 131305750: U6 spliceosomal RNA [K14280]
* 131305752: U6 spliceosomal RNA [K14280]
* 131305753: U6 spliceosomal RNA [K14280]
* 131305754: U6 spliceosomal RNA [K14280]
* 131305755: U6 spliceosomal RNA [K14280]
* 131308729: U6 spliceosomal RNA [K14280]
* 131308851: U6 spliceosomal RNA [K14280]
* 131308994: U6 spliceosomal RNA [K14280]
* 131308995: U6 spliceosomal RNA [K14280]
* 131308996: U6 spliceosomal RNA [K14280]
* 131312219: U6 spliceosomal RNA [K14280]
* 131312220: U6 spliceosomal RNA [K14280]
* 131312221: U6 spliceosomal RNA [K14280]
* 131312222: U6 spliceosomal RNA [K14280]
* 131312224: U6 spliceosomal RNA [K14280]
* 131312225: U6 spliceosomal RNA [K14280]
* 131312226: U6 spliceosomal RNA [K14280]
* 131312228: U6 spliceosomal RNA [K14280]
* 131312230: U6 spliceosomal RNA [K14280]
* 131315425: U6 spliceosomal RNA [K14280]
* 131315428: U6 spliceosomal RNA [K14280]
* 131318254: U6 spliceosomal RNA [K14280]
* 131321544: U6 spliceosomal RNA [K14280]
* 131321546: U6 spliceosomal RNA [K14280]
* 131321547: U6 spliceosomal RNA [K14280]
* 131321548: U6 spliceosomal RNA [K14280]
* 131324994: U6 spliceosomal RNA [K14280]
* 131324995: U6 spliceosomal RNA [K14280]
* 131324996: U6 spliceosomal RNA [K14280]
* 131324997: U6 spliceosomal RNA [K14280]
* 131328080: U6 spliceosomal RNA [K14280]
* 131331680: U6 spliceosomal RNA [K14280]
* 131331681: U6 spliceosomal RNA [K14280]
* 131331682: U6 spliceosomal RNA [K14280]
* 131331684: U6 spliceosomal RNA [K14280]
* 131331685: U6 spliceosomal RNA [K14280]
* 131334971: U6 spliceosomal RNA [K14280]
* 131334980: U6 spliceosomal RNA [K14280]
* 131334983: U6 spliceosomal RNA [K14280]
* 131308218: splicing factor-like protein 1 [K13095]
* 131315317: formin-like protein 20 [K13095]
* 131319568: splicing factor-like protein 1 [K13095]
* 131331962: splicing factor-like protein 1 [K13095]
* 131318395: splicing factor U2af small subunit B-like [K12836]
* 131324670: splicing factor U2af small subunit B-like [K12836]
* 131333317: splicing factor U2af small subunit B-like [K12836]
* 131314446: splicing factor U2af large subunit B isoform X1 [K12837]
* 131315688: splicing factor U2af large subunit A-like isoform X1 [K12837]
* 131327014: splicing factor U2af large subunit B isoform X1 [K12837]
* 131336696: splicing factor U2af large subunit A-like isoform X1 [K12837]
* 131327198: DEAD-box ATP-dependent RNA helicase 42 [K12811; EC 5.6.2.7]
* 131310021: DEAD-box ATP-dependent RNA helicase 15-like [K12812; EC 5.6.2.7]
* 131335421: DEAD-box ATP-dependent RNA helicase 15 [K12812; EC 5.6.2.7]
* 131310417: DEAD-box ATP-dependent RNA helicase 21-like [K12858; EC 5.6.2.7]
* 131316107: DEAD-box ATP-dependent RNA helicase 21-like [K12858; EC 5.6.2.7]
* 131330771: DExH-box ATP-dependent RNA helicase DExH12-like [K12854; EC 5.6.2.6]
* 131301106: 110 kDa U5 small nuclear ribonucleoprotein component CLO [K12852]
* 131311936: pre-mRNA-splicing factor ATP-dependent RNA helicase DEAH1 [K12813; EC 5.6.2.6]
* 131330948: pre-mRNA-splicing factor ATP-dependent RNA helicase DEAH1-like [K12813; EC 5.6.2.6]
* 131301536: protein MOS2-like [K13101]
* 131313345: uncharacterized protein LOC131313345 isoform X1 [K28450]
* 131329488: uncharacterized protein LOC131329488 isoform X1 [K28527]
* 131310191: pre-mRNA-splicing factor ATP-dependent RNA helicase DEAH7 isoform X1 [K12815; EC 5.6.2.6]
* 131326556: LOW QUALITY PROTEIN: uncharacterized protein LOC131326556 [K12816]
* 131332430: uncharacterized protein LOC131332430 isoform X1 [K12816]
* 131322323: uncharacterized protein LOC131322323 [K12817]
* 131321286: pre-mRNA-splicing factor SLU7 [K12819]
* 131329402: pre-mRNA-splicing factor SLU7-like [K12819]
* 131301047: pre-mRNA-splicing factor ATP-dependent RNA helicase DEAH10-like [K12818; EC 5.6.2.6]
* 131301333: pre-mRNA-splicing factor ATP-dependent RNA helicase DEAH10-like [K12818; EC 5.6.2.6]
* 131302364: ATP-dependent RNA helicase DEAH11, chloroplastic-like [K12818; EC 5.6.2.6]
* 131310055: probable pre-mRNA-splicing factor ATP-dependent RNA helicase DEAH5 [K12818; EC 5.6.2.6]
* 131311421: probable pre-mRNA-splicing factor ATP-dependent RNA helicase DEAH4 [K12818; EC 5.6.2.6]
* 131316323: LOW QUALITY PROTEIN: probable pre-mRNA-splicing factor ATP-dependent RNA helicase DEAH5 [K12818; EC 5.6.2.6]
* 131320064: probable pre-mRNA-splicing factor ATP-dependent RNA helicase DEAH5 [K12818; EC 5.6.2.6]
* 131314657: probable pre-mRNA-splicing factor ATP-dependent RNA helicase DEAH2 isoform X1 [K12820; EC 5.6.2.6]
* 131331279: probable pre-mRNA-splicing factor ATP-dependent RNA helicase DEAH2 isoform X1 [K12820; EC 5.6.2.6]
* 131334872: uncharacterized protein LOC131334872 [K11086]
* 131313522: small nuclear ribonucleoprotein SmD1a-like [K11087]
* 131329778: small nuclear ribonucleoprotein SmD1a-like [K11087]
* 131335330: small nuclear ribonucleoprotein SmD1a [K11087]
* 131315068: uncharacterized protein LOC131315068 [K11096]
* 131318500: uncharacterized protein LOC131318500 [K11096]
* 131333378: small nuclear ribonucleoprotein SmD3b-like [K11088]
* 131309731: uncharacterized protein LOC131309731 [K11097]
* 131335571: uncharacterized protein LOC131335571 [K11097]
* 131300272: probable small nuclear ribonucleoprotein F [K11098]
* 131319517: probable small nuclear ribonucleoprotein F [K11098]
* 131322307: probable small nuclear ribonucleoprotein G isoform X1 [K11099]
* 131330096: probable small nuclear ribonucleoprotein G [K11099]
* 131336710: U1 small nuclear ribonucleoprotein 70 kDa [K11093]
* 131306665: U1 small nuclear ribonucleoprotein A-like isoform X1 [K11091]
* 131312384: U1 small nuclear ribonucleoprotein C-like [K11095]
* 131315150: U1 small nuclear ribonucleoprotein C [K11095]
* 131307331: pre-mRNA-processing protein 40A-like isoform X1 [K12821]
* 131331441: pre-mRNA-processing protein 40A isoform X1 [K12821]
* 131310285: RNA-binding motif protein 25 isoform X1 [K12822]
* 131298862: ATP-dependent RNA helicase-like protein DB10 [K12823; EC 5.6.2.7]
* 131304822: ATP-dependent RNA helicase-like protein DB10 isoform X1 [K12823; EC 5.6.2.7]
* 131310896: DEAD-box ATP-dependent RNA helicase 20 isoform X1 [K12823; EC 5.6.2.7]
* 131321682: DEAD-box ATP-dependent RNA helicase 40 [K12823; EC 5.6.2.7]
* 131334123: DEAD-box ATP-dependent RNA helicase 20-like [K12823; EC 5.6.2.7]
* 131335892: DEAD-box ATP-dependent RNA helicase 30-like [K12823; EC 5.6.2.7]
* 131336498: DEAD-box ATP-dependent RNA helicase 20 [K12823; EC 5.6.2.7]
* 131301280: pre-mRNA-processing protein 40C isoform X1 [K12824]
* 131316275: transcription initiation factor TFIID subunit 15b [K13098]
* 131312037: U2 small nuclear ribonucleoprotein A' isoform X1 [K11092]
* 131314248: U2 small nuclear ribonucleoprotein B''-like [K11094]
* 131318520: U2 small nuclear ribonucleoprotein B''-like [K11094]
* 131321025: probable splicing factor 3A subunit 1 [K12825]
* 131324698: uncharacterized protein LOC131324698 [K12826]
* 131319794: splicing factor SF3a60 homolog [K12827]
* 131320393: uncharacterized protein LOC131320393 [K12828]
* 131312791: uncharacterized protein LOC131312791 isoform X1 [K12829]
* 131315670: uncharacterized protein LOC131315670 [K12829]
* 131335672: uncharacterized protein LOC131335672 [K12829]
* 131300520: spliceosome-associated protein 130 A [K12830]
* 131318827: uncharacterized protein LOC131318827 isoform X1 [K12830]
* 131316852: uncharacterized protein LOC131316852 isoform X1 [K12831]
* 131336704: uncharacterized protein LOC131336704 [K12831]
* 131316386: uncharacterized protein At4g14342 isoform X1 [K12832]
* 131323120: uncharacterized protein At4g14342-like isoform X1 [K12832]
* 131312552: splicing factor 3B subunit 6-like protein [K12833]
* 131314299: PHD finger-like domain-containing protein 5A [K12834]
* 131316544: PHD finger-like domain-containing protein 5A [K12834]
* 131332493: PHD finger-like domain-containing protein 5A [K12834]
* 131304671: DEAD-box ATP-dependent RNA helicase 24 [K12835; EC 5.6.2.7]
* 131326278: uncharacterized protein LOC131326278 [K12839]
* 131312930: DNA-damage-repair/toleration protein DRT111, chloroplastic [K12840]
* 131317874: protein RRC1 isoform X1 [K12842]
* 131308005: sm-like protein LSM2 [K12621]
* 131303093: uncharacterized protein LOC131303093 [K12622]
* 131329825: sm-like protein LSM3A [K12622]
* 131331357: sm-like protein LSM3A [K12622]
* 131332626: probable U6 snRNA-associated Sm-like protein LSm4 [K12623]
* 131318029: sm-like protein LSM5 [K12624]
* 131316896: sm-like protein LSM36B [K12625]
* 131334306: sm-like protein LSM7 [K12626]
* 131299028: sm-like protein LSM8 [K12627]
* 131300924: sm-like protein LSM8 [K12627]
* 131300523: protein RDM16-like isoform X1 [K12843]
* 131318760: protein RDM16 isoform X1 [K12843]
* 131318603: U4/U6 small nuclear ribonucleoprotein PRP4-like protein [K12662]
* 131334790: peptidyl-prolyl cis-trans isomerase CYP22 [K09567; EC 5.2.1.8]
* 131299849: U4/U6 small nuclear ribonucleoprotein Prp31 homolog [K12844]
* 131311741: U4/U6 small nuclear ribonucleoprotein Prp31 homolog [K12844]
* 131311887: U4/U6 small nuclear ribonucleoprotein Prp31 homolog [K12844]
* 131311968: U4/U6 small nuclear ribonucleoprotein Prp31 homolog [K12844]
* 131333510: U4/U6 small nuclear ribonucleoprotein Prp31 homolog [K12844]
* 131320233: uncharacterized protein LOC131320233 isoform X1 [K12845]
* 131325897: uncharacterized protein LOC131325897 [K12845]
* 131325439: protein STABILIZED1-like [K12855]
* 131325440: protein STABILIZED1-like [K12855]
* 131327462: protein STABILIZED1-like [K12855]
* 131328995: protein STABILIZED1-like [K12855]
* 131335402: pre-mRNA-processing-splicing factor 8A [K12856]
* 131300670: uncharacterized protein LOC131300670 [K12857]
* 131300594: thioredoxin-like protein YLS8 [K12859]
* 131312766: thioredoxin-like protein YLS8 [K12859]
* 131320902: uncharacterized protein LOC131320902 [K12846]
* 131314327: uncharacterized protein LOC131314327 [K12847]
* 131306539: SART-1 family protein DOT2 isoform X1 [K11984]
* 131307458: uncharacterized protein LOC131307458 [K12848]
* 131307577: pre-mRNA-splicing factor 38 [K12849]
* 131302681: pre-mRNA splicing factor SR-like 1 isoform X1 [K12850]
* 131316691: pre-mRNA-processing factor 19-like [K10599; EC 2.3.2.27]
* 131325880: cell division cycle 5-like protein [K12860]
* 131310597: pre-mRNA-splicing factor SPF27 homolog [K12861]
* 131324519: protein pleiotropic regulatory locus 1 [K12862]
* 131329904: protein pleiotropic regulatory locus 1-like isoform X1 [K12862]
* 131329755: uncharacterized protein LOC131329755 isoform X1 [K12863]
* 131333454: uncharacterized protein LOC131333454 [K12864]
* 131302509: heat shock cognate 70 kDa protein 2-like [K03283]
* 131303640: heat shock 70 kDa protein-like isoform X1 [K03283]
* 131303691: heat shock 70 kDa protein-like [K03283]
* 131306392: stromal 70 kDa heat shock-related protein, chloroplastic [K03283]
* 131306393: stromal 70 kDa heat shock-related protein, chloroplastic-like [K03283]
* 131307369: stromal 70 kDa heat shock-related protein, chloroplastic-like [K03283]
* 131312067: heat shock 70 kDa protein [K03283]
* 131314416: heat shock cognate 70 kDa protein 2-like [K03283]
* 131314750: heat shock cognate 70 kDa protein 2 [K03283]
* 131314753: heat shock cognate 70 kDa protein 2-like [K03283]
* 131314755: heat shock cognate 70 kDa protein-like [K03283]
* 131314757: heat shock cognate 70 kDa protein 2-like [K03283]
* 131314758: heat shock cognate 70 kDa protein-like [K03283]
* 131314759: heat shock cognate 70 kDa protein 2-like [K03283]
* 131314760: heat shock cognate 70 kDa protein 2-like [K03283]
* 131316468: heat shock cognate 70 kDa protein-like [K03283]
* 131318788: heat shock 70 kDa protein 1-like [K03283]
* 131318789: heat shock 70 kDa protein 1-like [K03283]
* 131318808: heat shock cognate 70 kDa protein 2-like [K03283]
* 131319113: heat shock cognate 70 kDa protein 2-like [K03283]
* 131320331: heat shock 70 kDa protein-like [K03283]
* 131322007: heat shock cognate 70 kDa protein 2-like [K03283]
* 131326375: heat shock cognate 70 kDa protein 2-like [K03283]
* 131328062: stromal 70 kDa heat shock-related protein, chloroplastic-like [K03283]
* 131307310: uncharacterized protein LOC131307310 isoform X1 [K12865]
* 131325479: SNW/SKI-interacting protein A [K06063]
* 131303531: uncharacterized protein LOC131303531 [K12867]
* 131312306: uncharacterized protein LOC131312306 [K12867]
* 131333012: uncharacterized protein LOC131333012 [K12867]
* 131327040: uncharacterized protein LOC131327040 [K12868]
* 131315849: uncharacterized protein LOC131315849 [K12869]
* 131324120: uncharacterized protein LOC131324120 [K12869]
* 131303437: uncharacterized protein LOC131303437 [K12870]
* 131322286: peptidyl-prolyl cis-trans isomerase CYP18-2 isoform X1 [K12733; EC 5.2.1.8]
* 131311351: uncharacterized protein LOC131311351 [K12871]
* 131314360: zinc finger CCCH domain-containing protein 40-like [K12872]
* 131300267: protein BUD31 homolog 2-like [K12873]
* 131319425: protein BUD31 homolog 2 [K12873]
* 131311286: uncharacterized protein LOC131311286 [K12874]
* 131333685: uncharacterized protein LOC131333685 [K13106]
* 131322246: zinc finger CCCH domain-containing protein 25-like [K13107]
* 131321705: FHA domain-containing protein DDL isoform X1 [K13108]
* 131298188: uncharacterized protein LOC131298188 isoform X1 [K12875]
* 131302431: formin-like protein 5 [K12875]
* 131300776: eukaryotic initiation factor 4A-3 [K13025; EC 5.6.2.7]
* 131333134: eukaryotic initiation factor 4A-3-like [K13025; EC 5.6.2.7]
* 131314548: RNA-binding protein Y14A-like [K12876]
* 131319222: RNA-binding protein Y14A-like [K12876]
* 131335052: RNA-binding protein Y14A [K12876]
* 131320714: protein mago nashi homolog isoform X1 [K12877]
* 131334797: THO complex subunit 1 [K12878]
* 131300809: THO complex subunit 2 isoform X1 [K12879]
* 131321890: THO complex subunit 3 [K12880]
* 131329746: THO complex subunit 3-like isoform X1 [K12880]
* 131304056: THO complex subunit 4D-like [K12881]
* 131323448: THO complex subunit 4B-like [K12881]
* 131326362: THO complex subunit 4A-like [K12881]
* 131331206: THO complex subunit 5A-like [K13174]
* 131320056: THO complex subunit 6 isoform X1 [K13175]
* 131312519: THO complex subunit 7A-like [K13176]
* 131321852: THO complex subunit 7A-like [K13176]
* 131321830: nuclear cap-binding protein subunit 1 [K12882]
* 131325658: nuclear cap-binding protein subunit 2 isoform X1 [K12883]
* 131299172: glycine-rich RNA-binding protein 2, mitochondrial-like [K12741]
* 131302308: glycine-rich RNA-binding protein 3, mitochondrial-like [K12741]
* 131303766: RNA-binding protein P-like isoform X1 [K12741]
* 131310752: heterogeneous nuclear ribonucleoprotein 1-like [K12741]
* 131311913: glycine-rich RNA-binding protein 2, mitochondrial [K12741]
* 131312499: UBP1-associated protein 2A-like [K12741]
* 131312502: UBP1-associated protein 2A-like [K12741]
* 131313171: UBP1-associated protein 2C-like isoform X1 [K12741]
* 131314512: UBP1-associated protein 2C-like [K12741]
* 131319305: UBP1-associated protein 2A isoform X1 [K12741]
* 131321680: UBP1-associated protein 2A-like [K12741]
* 131322785: UBP1-associated protein 2C-like isoform X1 [K12741]
* 131323450: uncharacterized protein LOC131323450 [K12741]
* 131329031: heterogeneous nuclear ribonucleoprotein 1-like [K12741]
* 131329736: heterogeneous nuclear ribonucleoprotein 1 [K12741]
* 131331544: UBP1-associated protein 2C-like [K12741]
* 131300482: serine/arginine-rich splicing factor SR34A [K12890]
* 131315070: serine/arginine-rich-splicing factor SR34-like [K12890]
* 131322617: serine/arginine-rich-splicing factor SR34-like isoform X1 [K12890]
* 131334678: serine/arginine-rich splicing factor SR30-like isoform X1 [K12890]
* 131327172: serine/arginine-rich splicing factor SC35 [K12891]
* 131329178: serine/arginine-rich splicing factor SC35-like [K12891]
* 131332160: serine/arginine-rich splicing factor SC35-like isoform X1 [K12891]
* 131300082: serine/arginine-rich splicing factor RS41-like isoform X1 [K12893]
* 131307367: serine/arginine-rich splicing factor RS31-like isoform X1 [K12893]
* 131318992: serine/arginine-rich splicing factor RS40 isoform X1 [K12893]
* 131307768: serine/arginine-rich splicing factor RSZ22-like [K12896]
* 131310289: serine/arginine-rich splicing factor RSZ21-like [K12896]
* 131318755: serine/arginine-rich splicing factor RS2Z33-like [K12896]
* 131325660: serine/arginine-rich splicing factor RS2Z33-like isoform X1 [K12896]
* 131299095: serine/arginine-rich splicing factor SR45a-like isoform X1 [K12897]
* 131302530: serine/arginine-rich splicing factor SR45a-like [K12897]
* 131314642: serine/arginine-rich splicing factor SR45a-like isoform X1 [K12897]
* 131334121: serine/arginine-rich splicing factor SR45a-like [K12897]
* 131300100: serine/arginine-rich SC35-like splicing factor SCL30 isoform X1 [K12900]
* 131308209: serine/arginine-rich SC35-like splicing factor SCL33 isoform X1 [K12900]
* 131318963: serine/arginine-rich SC35-like splicing factor SCL30 [K12900]
* 131322764: serine/arginine-rich SC35-like splicing factor SCL28 [K12900]
* 131324464: serine/arginine-rich SC35-like splicing factor SCL33 isoform X1 [K12900]
